Presenilin-1 (Psen1, UniProt Q9JLP9)

Organism: Mus musculus
EC: 3.4.23.-

Regulation
Presenilin-1 activates (+) Receptor tyrosine-protein kinase erbB-2

Function
Catalytic subunit of the gamma-secretase complex, an endoprotease complex that catalyzes the intramembrane cleavage of integral membrane proteins such as Notch receptors and APP (amyloid-beta precursor protein). Requires the presence of the other members of the gamma-secretase complex for protease activity (By similarity). Plays a role in Notch and Wnt signaling cascades and regulation of downstream processes via its role in processing key regulatory proteins, and by regulating cytosolic CTNNB1 levels (PubMed:10421573, PubMed:11517342). Stimulates cell-cell adhesion via its interaction with CDH1; this stabilizes the complexes between CDH1 (E-cadherin) and its interaction partners CTNNB1 (beta-catenin), CTNND1 and JUP (gamma-catenin) (PubMed:11226248). Under conditions of apoptosis or calcium influx, cleaves CDH1 (PubMed:11953314). This promotes the disassembly of the complexes between CDH1 and CTNND1, JUP and CTNNB1, increases the pool of cytoplasmic CTNNB1, and thereby negatively regulates Wnt signaling (PubMed:11226248). Required for normal embryonic brain and skeleton development, and for normal angiogenesis (PubMed:9160754, PubMed:10421573, PubMed:12834865).